# RNA processing > RNA modification > dihydrouridylation > tRNA dihydrouridine synthase

Organism: Quercus lobata
Source: MapMan bin assignment (PLAZA 5.0)

Genes assigned to this bin (6):
- LOC115968347 (FMN-linked oxidoreductases superfamily protein)
- QL04p008303
- QL06p037629
- QL06p037642
- QL06p040312
- QL06p040440

Identifier: 16.5.4.1
Parent bin: RNA processing > RNA modification > dihydrouridylation
